Tyrosine metabolism - Ralstonia syzygii subsp. celebesensis
KEGG pathway rsg00350
Organism: Ralstonia syzygii subsp. celebesensis (Prokaryotes > Bacteria > Betaproteobacteria > Ralstonia)
The steps and any description are KEGG's general ones. This genome's genes are matched to them by orthology.
Only part of this genome's gene assignments is listed here.
Class: Metabolism > Amino acid metabolism

Tyrosine degradation, tyrosine => homogentisate (module M00044, complete in this genome):
Step 1: L-Tyrosine <=> 3-(4-Hydroxyphenyl)pyruvate. L-Tyrosine + 2-Oxoglutarate <=> 3-(4-Hydroxyphenyl)pyruvate + L-Glutamate (R00734, EC 2.6.1.57, 2.6.1.9). Catalysed by histidinol-phosphate aminotransferase: JK151_15805, JK151_20230; aromatic-amino-acid transaminase: JK151_19555.
Step 2: 3-(4-Hydroxyphenyl)pyruvate => Homogentisate. 3-(4-Hydroxyphenyl)pyruvate + Oxygen <=> Homogentisate + CO2 (R02521, EC 1.13.11.27). Catalysed by 4-hydroxyphenylpyruvate dioxygenase: hppD (JK151_05230), JK151_05325.
Step 3: Homogentisate => 4-Maleylacetoacetate. Homogentisate + Oxygen <=> 4-Maleylacetoacetate (R02519, EC 1.13.11.5). Catalysed by homogentisate 1,2-dioxygenase: JK151_04755.
Step 4: 4-Maleylacetoacetate <=> 4-Fumarylacetoacetate (R03181, EC 5.2.1.2). Catalysed by maleylacetoacetate isomerase: maiA (JK151_03455), maiA (JK151_19160).
Step 5: 4-Fumarylacetoacetate => Acetoacetate + Fumarate. Acetoacetate + Fumarate <=> 4-Fumarylacetoacetate + H2O (R01364, EC 3.7.1.2). Catalysed by fumarylacetoacetase: fahA (JK151_04750); fumarylacetoacetate (FAA) hydrolase: JK151_03870.

Further reactions:
- L-Tyrosine => 3,4-Dihydroxy-L-phenylalanine. L-Tyrosine + Oxygen <=> 3,4-Dihydroxy-L-phenylalanine + H2O (R00731, EC 1.14.18.1). Catalysed by tyrosinase: JK151_03685, JK151_20570.
- 5,6-Dihydroxyindole => Indole-5,6-quinone. 2 5,6-Dihydroxyindole + Oxygen <=> 2 Indole-5,6-quinone + 2 H2O (R04884, EC 1.14.18.1). Catalysed by tyrosinase: JK151_03685, JK151_20570.
- 2,5-Dihydroxybenzoate => Maleylpyruvate. 2,5-Dihydroxybenzoate + Oxygen <=> Maleylpyruvate (R02656, EC 1.13.11.4). Catalysed by gentisate 1,2-dioxygenase: gtdA (JK151_19150).
- 3-Fumarylpyruvate => Pyruvate + Fumarate. 3-Fumarylpyruvate + H2O <=> Fumarate + Pyruvate (R01085, EC 3.7.1.20). Catalysed by fumarylpyruvate hydrolase: JK151_03460, JK151_19155.
- L-Tyrosine => Dopaquinone. 3,4-Dihydroxy-L-phenylalanine + L-Tyrosine + Oxygen <=> Dopaquinone + 3,4-Dihydroxy-L-phenylalanine + H2O (R02078, EC 1.14.18.1). Catalysed by tyrosinase: JK151_03685, JK151_20570.
- 2,4-Dihydroxyhept-2-enedioate => Succinate semialdehyde. Succinate semialdehyde + Pyruvate <=> 2,4-Dihydroxyhept-2-enedioate (R01647, EC 4.1.2.52). Catalysed by 4-hydroxy-2-oxoheptanedioate aldolase: hpaI (JK151_05940), hpaI (JK151_22170).
- Succinate semialdehyde => Succinate. Succinate semialdehyde + NAD+ + H2O <=> Succinate + NADH + H+ (R00713, EC 1.2.1.16). Catalysed by succinate-semialdehyde dehydrogenase / glutarate-semialdehyde dehydrogenase: JK151_02005, JK151_12445, JK151_16465, JK151_22160.
- Succinate semialdehyde => Succinate. Succinate semialdehyde + NADP+ + H2O <=> Succinate + NADPH + H+ (R00714, EC 1.2.1.16, 1.2.1.79). Catalysed by succinate-semialdehyde dehydrogenase / glutarate-semialdehyde dehydrogenase: JK151_02005, JK151_12445, JK151_16465, JK151_22160.
- 3,4-Dihydroxyphenylethyleneglycol <=> 3,4-Dihydroxymandelaldehyde. 3,4-Dihydroxyphenylethyleneglycol + NAD+ <=> 3,4-Dihydroxymandelaldehyde + NADH + H+ (R04880, EC 1.1.1.1). Catalysed by S-(hydroxymethyl)glutathione dehydrogenase / alcohol dehydrogenase: JK151_05370; alcohol dehydrogenase, propanol-preferring: adhP (JK151_03205), JK151_20550.

Modules complete in this genome:
- Tyrosine degradation, tyrosine => homogentisate (M00044)
